Organism: Spirosoma radiotolerans. Proteins placed by automatic annotation (unreviewed entries).

Other members. Genes: SD10_27990 (A0A0E3ZZE3)

Pathway: UMP biosynthesis via salvage pathway (pyrimidine metabolism) in Spirosoma radiotolerans.
